Organism: Flavobacterium crocinum. Proteins placed by automatic annotation (unreviewed entries).

Sub-pathway: lipid IV(A) from (3R)-3-hydroxytetradecanoyl-[acyl-carrier-protein] and UDP-N-acetyl-alpha-D-glucosamine
Step 2 of 6: UDP-3-O-acyl-N-acetylglucosamine deacetylase (EC 3.5.1.108); 3-hydroxyacyl-[acyl-carrier-protein] dehydratase (EC 4.2.1.59). Genes: fabZ (HYN56_17630, A0A2S1YTR3)
  a UDP-3-O-[(3R)-3-hydroxyacyl]-N-acetyl-alpha-D-glucosamine + H2O = a UDP-3-O-[(3R)-3-hydroxyacyl]-alpha-D-glucosamine + acetate [RHEA:67816]
  a (3R)-hydroxyacyl-[ACP] = a (2E)-enoyl-[ACP] + H2O [RHEA:13097]
Step 6 of 6: tetraacyldisaccharide 4'-kinase (EC 2.7.1.130). Genes: lpxK (HYN56_01165, A0A2S1YFT2)
  a lipid A disaccharide + ATP = a lipid IVA + ADP + H(+) [RHEA:67840]

Pathway: lipid IV(A) biosynthesis (glycolipid biosynthesis) in Flavobacterium crocinum.
